Organism: Brassica napus. Proteins placed by automatic annotation (unreviewed entries).

Sub-pathway: (S)-tetrahydrodipicolinate from L-aspartate
Step 1 of 4: aspartate kinase (EC 2.7.2.4). Genes: BnaC09g43800D (GSBRNA2T00031483001, A0A078F8U8)
  L-aspartate + ATP = 4-phospho-L-aspartate + ADP [RHEA:23776]
Step 1 of 4: aspartate kinase (EC 2.7.2.4); homoserine dehydrogenase (EC 1.1.1.3). Genes: BnaCnng21170D (GSBRNA2T00003861001, A0A078IKQ3), BnaC01g41040D (GSBRNA2T00004498001, A0A078ILF2), BnaA01g34990D (GSBRNA2T00025604001, A0A078J733)
  L-aspartate + ATP = 4-phospho-L-aspartate + ADP [RHEA:23776]
  L-homoserine + NADP(+) = L-aspartate 4-semialdehyde + NADPH + H(+) [RHEA:15761]
Step 2 of 4: aspartate-semialdehyde dehydrogenase (EC 1.2.1.11). Genes: BnaA08g31400D (GSBRNA2T00004732001, A0A078IQ72)
  L-aspartate 4-semialdehyde + phosphate + NADP(+) = 4-phospho-L-aspartate + NADPH + H(+) [RHEA:24284]
Step 3 of 4: 4-hydroxy-tetrahydrodipicolinate synthase (EC 4.3.3.7). Genes: BnaC04g04200D (GSBRNA2T00006137001, A0A078FWX2), BnaC04g50190D (GSBRNA2T00037333001, A0A078GPZ4), BnaA04g26190D (GSBRNA2T00063250001, A0A078HH71), BnaC04g55250D (GSBRNA2T00098000001, A0A078IM51)
  L-aspartate 4-semialdehyde + pyruvate = (2S,4S)-4-hydroxy-2,3,4,5-tetrahydrodipicolinate + H2O + H(+) [RHEA:34171]

Sub-pathway: DL-2,6-diaminopimelate from LL-2,6-diaminopimelate
Step 1 of 1: diaminopimelate epimerase (EC 5.1.1.7). Genes: BnaC06g14840D (GSBRNA2T00124662001, A0A078EZS1), BnaA07g37630D (GSBRNA2T00007691001, A0A078IUQ3)
  (2S,6S)-2,6-diaminopimelate = meso-2,6-diaminopimelate [RHEA:15393]

Not placed at a step:
Other members. Genes: BnaA02g09370D (GSBRNA2T00013032001, A0A078G707), BnaA06g09610D (GSBRNA2T00081736001, A0A078I5V9), BnaC05g49480D (GSBRNA2T00004195001, A0A078IL42)

Pathway: L-lysine biosynthesis via DAP pathway (amino-acid biosynthesis) in Brassica napus.
